# Eif5b
Organism: Rattus norvegicus (translated from human by orthology)
Evidence: text mining, prediction, high-throughput screens or automatic expansion of pathway diagrams; not curated as such by hand
Identifier: B2GUV7
Protein name: Eukaryotic translation initiation factor 5B

Text-mined or predicted regulation:
- A6JJR8 acts on Eif5b [NetworKIN; PMID 17570479]
- Cdk2 acts on Eif5b [NetworKIN; PMID 17570479]
- Csnk1e acts on Eif5b [NetworKIN; PMID 17570479]
- F7FJ32 acts on Eif5b [NetworKIN; PMID 17570479]
- Rps6ka3 acts on Eif5b [NetworKIN; PMID 17570479]
- Transcription factors without a cited paper, each regulates transcription of Eif5b: A0A8I5ZMQ8, A6IHU9, Ets1, Foxa1, Mitf, Tfap2c [PAZAR, DoRothEA confidence D]; A0A8I5ZPH2, A6IQQ6 [ReMap, DoRothEA confidence D]; Hnf4a [JASPAR, PAZAR, DoRothEA confidence C]; Pax5 [ENCODE-proximal]
- Phosphorylation at Ser183 by Rps6ka3 [KEA; PMID 17570479]; F7FJ32 [KEA; PMID 17570479]
- Phosphorylation at Ser187 by Csnk1e [KEA; PMID 17570479]
- Phosphorylation at Ser1164 by Cdk2 [KEA; PMID 17570479]; A6JJR8 [KEA; PMID 17570479]